One subsystem of EMBL GEMs Sporosarcina psychrophila DSM 6497, a genome-scale metabolic model of Sporosarcina psychrophila DSM 6497: 5 reactions and 3 genes.
The model file names no subsystems; reactions are grouped by the subsystem or pathway that their identifiers have in BiGG, VMH, KEGG or MetaCyc, so a group may be only a fragment of its pathway.

reaction | equation | compartment | EC | gene rule | PMID
Acyl Carrier Protein Synthase | CoA + H2O → 2 H+ + Pantetheine 4'-phosphate + Adenosine 3',5'-bisphosphate | cytosol | 3.6.1.- | WP_067204473.1 | -
Hydroxymethylpyrimidine kinase (CTP) | 4-Amino-5-hydroxymethyl-2-methylpyrimidine + CTP → 4-Amino-2-methyl-5-phosphomethylpyrimidine + CDP + H+ | cytosol | - | WP_067204574.1 | -
Hydroxymethylpyrimidine kinase (UTP) | 4-Amino-5-hydroxymethyl-2-methylpyrimidine + UTP → 4-Amino-2-methyl-5-phosphomethylpyrimidine + H+ + UDP | cytosol | - | WP_067204574.1 | -
Hydroxymethylpyrimidine kinase (GTP) | 4-Amino-5-hydroxymethyl-2-methylpyrimidine + GTP → 4-Amino-2-methyl-5-phosphomethylpyrimidine + GDP + H+ | cytosol | - | WP_067204574.1 | -
Phosphopantothenate-cysteine ligase | D-4'-Phosphopantothenate + CTP + L-Cysteine → N-((R)-4-Phosphopantothenoyl)-L-cysteine + CDP + H+ + Phosphate | cytosol | 6.3.2.5 | WP_067211357.1 | -

Genes: WP_067204473.1, WP_067204574.1, WP_067211357.1

Subsystem: Vitamins and Cofactor Biosynthesis